# Ubiquinone and other terpenoid-quinone biosynthesis - Pseudoalteromonas carrageenovora
KEGG pathway pcar00130
Organism: Pseudoalteromonas carrageenovora (Prokaryotes > Bacteria > other Gammaproteobacteria > Pseudoalteromonas)
Projected from a reference pathway through KEGG orthologs, so not all of it need apply to this organism.
Class: Metabolism > Metabolism of cofactors and vitamins

## Ubiquinone biosynthesis, prokaryotes, chorismate (+ polyprenyl-PP) => ubiquinol (module M00117, complete in this genome)
(1) Chorismate <=> 4-Hydroxybenzoate. 4-Hydroxybenzoate + Pyruvate <=> Chorismate (R01302, EC 4.1.3.40). Catalysed by chorismate lyase: PC2016_2498.
(2) 4-Hydroxybenzoate + all-trans-Polyprenyl diphosphate => 4-Hydroxy-3-polyprenylbenzoate. all-trans-Polyprenyl diphosphate + 4-Hydroxybenzoate <=> 4-Hydroxy-3-polyprenylbenzoate + Diphosphate (R05000, EC 2.5.1.39). Catalysed by 4-hydroxybenzoate polyprenyltransferase: PC2016_2497.
(3) 4-Hydroxy-3-polyprenylbenzoate => 2-Polyprenylphenol. 2-Polyprenylphenol + CO2 <=> 4-Hydroxy-3-polyprenylbenzoate (R04985, EC 4.1.1.98). Catalysed by 4-hydroxy-3-polyprenylbenzoate decarboxylase: PC2016_3058; flavin prenyltransferase: PC2016_2485.
(4) 2-Polyprenylphenol => 2-Polyprenyl-6-hydroxyphenol. 2-Polyprenylphenol + NADPH + H+ + Oxygen <=> 2-Polyprenyl-6-hydroxyphenol + NADP+ + H2O (R08768, EC 1.14.13.240). Catalysed by 2-polyprenylphenol 6-hydroxylase: PC2016_2613.
(5) 2-Polyprenyl-6-hydroxyphenol => 2-Polyprenyl-6-methoxyphenol. 2-Polyprenyl-6-hydroxyphenol + S-Adenosyl-L-methionine <=> 2-Polyprenyl-6-methoxyphenol + S-Adenosyl-L-homocysteine (R08769, EC 2.1.1.222). Catalysed by 2-polyprenyl-6-hydroxyphenyl methylase / 3-demethylubiquinone-9 3-methyltransferase: PC2016_1485.
(6) 2-Polyprenyl-6-methoxyphenol => 2-Methoxy-6-all-trans-polyprenyl-1,4-benzoquinol. 2-Polyprenyl-6-methoxyphenol + Oxygen <=> 2-Methoxy-6-all-trans-polyprenyl-1,4-benzoquinol + H2O (R12658, EC 1.14.13.-). Catalysed by 2-octaprenyl-6-methoxyphenol hydroxylase: PC2016_2614.
(7) 2-Methoxy-6-all-trans-polyprenyl-1,4-benzoquinol => 5-Methoxy-2-methyl-3-(all-trans-polyprenyl)benzene-1,4-diol. S-Adenosyl-L-methionine + 2-Methoxy-6-all-trans-polyprenyl-1,4-benzoquinol <=> S-Adenosyl-L-homocysteine + 5-Methoxy-2-methyl-3-(all-trans-polyprenyl)benzene-1,4-diol (R09737, EC 2.1.1.201). Catalysed by demethylmenaquinone methyltransferase / 2-methoxy-6-polyprenyl-1,4-benzoquinol methylase: PC2016_0094.
(8) 5-Methoxy-2-methyl-3-(all-trans-polyprenyl)benzene-1,4-diol => 3-Demethylubiquinol. 5-Methoxy-2-methyl-3-(all-trans-polyprenyl)benzene-1,4-diol + Reduced acceptor + Oxygen <=> 3-Demethylubiquinol + Acceptor + H2O (R12067, EC 1.14.99.60). Catalysed by 3-demethoxyubiquinol 3-hydroxylase: PC2016_1066.
(9) 3-Demethylubiquinol => Ubiquinol. S-Adenosyl-L-methionine + 3-Demethylubiquinol <=> S-Adenosyl-L-homocysteine + Ubiquinol (R12657, EC 2.1.1.64). Catalysed by 2-polyprenyl-6-hydroxyphenyl methylase / 3-demethylubiquinone-9 3-methyltransferase: PC2016_1485.

## Further reactions
  1,4-Dihydroxy-2-naphthoyl-CoA => 1,4-Dihydroxy-2-naphthoate. 1,4-Dihydroxy-2-naphthoyl-CoA + H2O <=> 1,4-Dihydroxy-2-naphthoate + CoA (R07262, EC 3.1.2.28). Catalysed by 1,4-dihydroxy-2-naphthoyl-CoA hydrolase: PC2016_0151.
  Demethylmenaquinol => Menaquinol. Demethylmenaquinol + S-Adenosyl-L-methionine <=> Menaquinol + S-Adenosyl-L-homocysteine (R09736, EC 2.1.1.163). Catalysed by demethylmenaquinone methyltransferase / 2-methoxy-6-polyprenyl-1,4-benzoquinol methylase: PC2016_0094.
  Phylloquinone => Phylloquinol. Phylloquinone + NADH + H+ <=> Phylloquinol + NAD+ (R03816, EC 1.6.5.2). Catalysed by NAD(P)H dehydrogenase (quinone): PC2016_1156.
  Links 2-Polyprenyl-3-methyl-6-methoxy-1,4-benzoquinone and 2-Polyprenyl-3-methyl-5-hydroxy-6-methoxy-1,4-benzoquinone. 2-Polyprenyl-3-methyl-6-methoxy-1,4-benzoquinone + Reduced acceptor + Oxygen <=> 2-Polyprenyl-3-methyl-5-hydroxy-6-methoxy-1,4-benzoquinone + Acceptor + H2O (R08775, EC 1.14.13.-). Catalysed by 3-demethoxyubiquinol 3-hydroxylase: PC2016_1066.
  Menaquinone => Menaquinol. Menaquinone + H+ + NADH <=> Menaquinol + NAD+ (R02964, EC 1.6.5.2). Catalysed by NAD(P)H dehydrogenase (quinone): PC2016_1156.
  3-(4-Hydroxyphenyl)pyruvate => Homogentisate. 3-(4-Hydroxyphenyl)pyruvate + Oxygen <=> Homogentisate + CO2 (R02521, EC 1.13.11.27). Catalysed by 4-hydroxyphenylpyruvate dioxygenase: PC2016_0953.
  2-Polyprenyl-6-methoxyphenol + Oxygen <=> 2-Polyprenyl-6-methoxy-1,4-benzoquinone + H2O (R08773, EC 1.14.13.-). Catalysed by 2-octaprenyl-6-methoxyphenol hydroxylase: PC2016_2614.
  2-Polyprenyl-6-methoxy-1,4-benzoquinone + S-Adenosyl-L-methionine <=> 2-Polyprenyl-3-methyl-6-methoxy-1,4-benzoquinone + S-Adenosyl-L-homocysteine (R08774). Catalysed by demethylmenaquinone methyltransferase / 2-methoxy-6-polyprenyl-1,4-benzoquinol methylase: PC2016_0094.

## Modules complete in this genome
  Ubiquinone biosynthesis, prokaryotes, chorismate (+ polyprenyl-PP) => ubiquinol (M00117)
